ABC transporters - Legionella antarctica
KEGG pathway lant02010
Organism: Legionella antarctica (Prokaryotes > Bacteria > other Gammaproteobacteria > Legionella)
Derived from the reference map by orthology, which does not show that the pathway is active here.
Only part of this genome's gene assignments is listed here.
Class: Environmental Information Processing > Membrane transport

The ATP-binding cassette (ABC) transporters form one of the largest known protein families, and are widespread in bacteria, archaea, and eukaryotes. They couple ATP hydrolysis to active transport of a wide variety of substrates such as ions, sugars, lipids, sterols, peptides, proteins, and drugs. The structure of a prokaryotic ABC transporter usually consists of three components; typically two integral membrane proteins each having six transmembrane segments, two peripheral proteins that bind and hydrolyze ATP, and a periplasmic (or lipoprotein) substrate-binding protein. Many of the genes for the three components form operons as in fact observed in many bacterial and archaeal genomes. On the other hand, in a typical eukaryotic ABC transporter, the membrane spanning protein and the ATP-binding protein are fused, forming a multi-domain protein with the membrane-spanning domain (MSD) and the nucleotide-binding domain (NBD).

Interactions and regulation (reference wiring, genes placed by orthology)
- Lipoprotein is linked to lolD (relation type not given).
- Lipopolysaccharide is linked to TUM19329_14210 [lptB] (relation type not given).
- Heme is linked to the complex of ccmA + TUM19329_14450 [ccmB] + ccmC (relation type not given).
- Betaine/Choline/L-Proline is linked to the complex of TUM19329_16590 [opuA] + TUM19329_16580 [opuC] (relation type not given).
- D-Methionine is linked to the complex of metN + metI (relation type not given).
- Phospholipid is linked to the complex of TUM19329_14270 [mlaE]/TUM19329_27250 [mlaE] + rsbV (relation type not given).
- sn-Glycerol 3-phosphate is linked to the complex of ugpC + ugpE + ugpB (relation type not given).

Genes
- TUM19329_14270: ABC transporter permease [K02066]
- TUM19329_27250: ABC transporter permease [K02066]
- metN (TUM19329_25310): D-methionine transport system ATP-binding protein [K02071]
- metI (TUM19329_25320): D-methionine transport system permease protein [K02072]
- ccmA (TUM19329_14430): cytochrome c biogenesis ATP-binding export protein CcmA [K02193; EC 7.6.2.5]
- TUM19329_14450: hypothetical protein [K02194]
- ccmC (TUM19329_14460): heme exporter protein C [K02195]
- ugpB (TUM19329_28220): sn-glycerol 3-phosphate transport system substrate-binding protein [K05813]
- ugpE (TUM19329_20950): sn-glycerol 3-phosphate transport system permease protein [K05815]
- ugpC (TUM19329_20940): glycerol-3-phosphate ABC transporter ATP-binding protein [K05816; EC 7.6.2.10]
- TUM19329_16580: quaternary ammonium transporter [K05845]
- TUM19329_16590: glycine/betaine ABC transporter ATP-binding protein [K05847; EC 7.6.2.9]
- TUM19329_14210: ABC transporter ATP-binding protein [K06861; EC 7.5.2.5]
- rsbV (TUM19329_14300): phospholipid transport system transporter-binding protein [K07122]
- lolD (TUM19329_28340): lipoprotein-releasing system ATP-binding protein [K09810; EC 7.6.2.-]
- ftsX (TUM19329_31320): cell division transport system permease protein [K09811]
- ftsE (TUM19329_31330): cell division transport system ATP-binding protein [K09812]
- msbA (TUM19329_25190): lipid A export ATP-binding/permease protein MsbA [K11085; EC 7.5.2.6]
